1,4-dihydroxy-2-naphthoate biosynthesis in Maribacter orientalis

Class: Quinol/quinone metabolism. Proteins placed by automatic annotation (unreviewed entries).

Sub-pathway: 1,4-dihydroxy-2-naphthoate from chorismate
Step 2 of 7: 2-succinyl-5-enolpyruvyl-6-hydroxy-3-cyclohexene-1-carboxylic-acid synthase (EC 2.2.1.9). Genes: menD (SAMN04488008_10566, A0A1H7SNL4)
  isochorismate + 2-oxoglutarate + H(+) = 5-enolpyruvoyl-6-hydroxy-2-succinyl-cyclohex-3-ene-1-carboxylate + CO2 [RHEA:25593]
Step 6 of 7: 1,4-dihydroxy-2-naphthoyl-CoA synthase (EC 4.1.3.36). Genes: menB (SAMN04488008_10723, A0A1H7U6Z8)
  2-succinylbenzoyl-CoA + H(+) = 1,4-dihydroxy-2-naphthoyl-CoA + H2O [RHEA:26562]
